LPS lipid A biosynthesis in Rhabdobacter roseus

Class: Bacterial outer membrane biogenesis. Proteins placed by automatic annotation (unreviewed entries).

Member: UDP-3-O-(3-hydroxymyristoyl)glucosamine N-acyltransferase (EC 2.3.1.191). Genes: lpxD (HNQ92_000712, A0A840TH64)
  a UDP-3-O-[(3R)-3-hydroxyacyl]-alpha-D-glucosamine + a (3R)-hydroxyacyl-[ACP] = a UDP-2-N,3-O-bis[(3R)-3-hydroxyacyl]-alpha-D-glucosamine + holo-[ACP] + H(+) [RHEA:53836]
